Pathway: Lysine biosynthesis - Candidatus Micrarchaeum sp. A_DKE
KEGG pathway miy00300
Organism: Candidatus Micrarchaeum sp. A_DKE (Prokaryotes > Archaea > Microcaldota > Micrarchaeum)
Derived from the reference map by orthology, which does not show that the pathway is active here.
Only part of this genome's gene assignments is listed here.
Class: Metabolism > Amino acid metabolism

[Reactions]
- N-Succinyl-LL-2,6-diaminoheptanedioate => LL-2,6-Diaminoheptanedioate. N-Succinyl-LL-2,6-diaminoheptanedioate + H2O <=> Succinate + LL-2,6-Diaminoheptanedioate (R02734, EC 3.5.1.18). Catalysed by succinyl-diaminopimelate desuccinylase: Micr_00219.
